2763659.3 (emmamglass/ProbioticsAndWomensHealth): Biotin metabolism
Organism: Fumia xinanensis
3 reactions and 4 genes.
The model file names no subsystems; reactions are grouped by the subsystem or pathway that their identifiers have in BiGG, VMH, KEGG or MetaCyc, so a group may be only a fragment of its pathway.
Identifiers like mpri:MP3633_0860 are KEGG genes, often of other species, which seem to stand in for this genome's matching genes.

- S-Adenosyl-L-methionine + Malonyl-CoA ⇌ Malonyl-CoA methyl ester + S-Adenosyl-homocysteine in the cytosol. S-Adenosyl-L-Methionine:Malonyl-Coa O-Methyltransferase (EC 2.1.1.197), encoded by mpri:MP3633_0860 or lyt:DWG18_13290.
- BIOT + ATP → Biotinyl-5-AMP + PPi in the cytosol. Biotin:CoA ligase (AMP-forming) (EC 6.2.1.11, 6.3.4.10, 6.3.4.11), encoded by wci:WS105_0555 or fpla:A4U99_16680.
- Apo-[carboxylase] + Biotinyl-5-AMP ⇌ Holo-[carboxylase] + AMP + 2 H+ in the cytosol. Biotinyl-5'-AMP:apo-[carboxylase] ligase (AMP-forming) (EC 6.3.4.10, 6.3.4.11, 6.3.4.15), encoded by wci:WS105_0555 or fpla:A4U99_16680.